Arginine and proline metabolism - Chryseobacterium glaciei
KEGG pathway chh00330
Organism: Chryseobacterium glaciei (Prokaryotes > Bacteria > Bacteroidota > Chryseobacterium)
Genes are placed on KEGG's reference pathway by orthology. The organism may not use every step.
Class: Metabolism > Amino acid metabolism

[Proline metabolism (module M00972, complete in this genome)]
(1) L-Ornithine <=> L-Glutamate 5-semialdehyde. L-Ornithine + 2-Oxoglutarate <=> L-Glutamate 5-semialdehyde + L-Glutamate (R00667, EC 2.6.1.13). Catalysed by ornithine--oxo-acid transaminase: rocD (A0O34_11465).
(2) L-Glutamate 5-semialdehyde <=> (S)-1-Pyrroline-5-carboxylate. L-Glutamate 5-semialdehyde <=> (S)-1-Pyrroline-5-carboxylate + H2O (R03314). Non-enzymatic.
(3) (S)-1-Pyrroline-5-carboxylate <=> L-Proline. L-Proline + NAD+ <=> (S)-1-Pyrroline-5-carboxylate + NADH + H+ (R01248, EC 1.5.1.2). Catalysed by pyrroline-5-carboxylate reductase: A0O34_13135. Alternatively: L-Proline + NADP+ <=> (S)-1-Pyrroline-5-carboxylate + NADPH + H+ (R01251, EC 1.5.1.2). Catalysed by pyrroline-5-carboxylate reductase: A0O34_13135.
(4) L-Proline => (S)-1-Pyrroline-5-carboxylate. L-Proline + Quinone <=> (S)-1-Pyrroline-5-carboxylate + Hydroquinone (R01253, EC 1.5.5.2). Catalysed by proline dehydrogenase: A0O34_18755, A0O34_00540.

[Polyamine biosynthesis, arginine => agmatine => putrescine => spermidine (module M00133, partly present)]
(1) L-Arginine => Agmatine. L-Arginine <=> Agmatine + CO2 (R00566, EC 4.1.1.19). Catalysed by arginine decarboxylase: A0O34_14230.
(2) Agmatine => Putrescine. Agmatine + H2O <=> Putrescine + Urea (R01157, EC 3.5.3.11). Catalysed by agmatinase: A0O34_14240.
(3) New starting compound: S-Adenosyl-L-methionine => S-Adenosylmethioninamine. Reaction R00178. No gene is listed for this step.
(4) S-Adenosylmethioninamine + Putrescine => Spermidine. Reaction R01920. No gene is listed for this step.

[Further reactions]
N4-Acetylaminobutanal => 4-Acetamidobutanoate. N4-Acetylaminobutanal + NAD+ + H2O <=> 4-Acetamidobutanoate + NADH + H+ (R05050, EC 1.2.1.3). Catalysed by aldehyde dehydrogenase (NAD+): A0O34_18505, A0O34_15685.
L-Glutamate 5-semialdehyde => L-Glutamate. L-Glutamate 5-semialdehyde + NADP+ + H2O <=> L-Glutamate + NADPH + H+ (R13148, EC 1.2.1.88). Catalysed by 1-pyrroline-5-carboxylate dehydrogenase: A0O34_15840.
4-Aminobutyraldehyde => 4-Aminobutanoate. 4-Aminobutyraldehyde + NADP+ + H2O <=> 4-Aminobutanoate + NADPH + H+ (R01986, EC 1.2.1.3). Catalysed by aldehyde dehydrogenase (NAD+): A0O34_18505, A0O34_15685.
4-Aminobutyraldehyde => 4-Aminobutanoate. 4-Aminobutyraldehyde + NAD+ + H2O <=> 4-Aminobutanoate + NADH + H+ (R02549, EC 1.2.1.3). Catalysed by aldehyde dehydrogenase (NAD+): A0O34_18505, A0O34_15685.
L-Glutamate 5-semialdehyde => L-Glutamate. L-Glutamate 5-semialdehyde + NAD+ + H2O <=> L-Glutamate + NADH + H+ (R00245, EC 1.2.1.88). Catalysed by 1-pyrroline-5-carboxylate dehydrogenase: A0O34_15840.
(S)-1-Pyrroline-5-carboxylate => L-Glutamate. (S)-1-Pyrroline-5-carboxylate + NAD+ + 2 H2O <=> L-Glutamate + NADH + H+ (R00707, EC 1.2.1.88). Catalysed by 1-pyrroline-5-carboxylate dehydrogenase: A0O34_15840.
L-1-Pyrroline-3-hydroxy-5-carboxylate => Hydroxyproline. Hydroxyproline + NAD+ <=> L-1-Pyrroline-3-hydroxy-5-carboxylate + NADH + H+ (R03291, EC 1.5.1.2). Catalysed by pyrroline-5-carboxylate reductase: A0O34_13135.
L-1-Pyrroline-3-hydroxy-5-carboxylate => Hydroxyproline. Hydroxyproline + NADP+ <=> L-1-Pyrroline-3-hydroxy-5-carboxylate + NADPH + H+ (R03293, EC 1.5.1.2). Catalysed by pyrroline-5-carboxylate reductase: A0O34_13135.
L-4-Hydroxyglutamate semialdehyde => L-erythro-4-Hydroxyglutamate. L-erythro-4-Hydroxyglutamate + NADH + H+ <=> L-4-Hydroxyglutamate semialdehyde + NAD+ + H2O (R05051, EC 1.2.1.88). Catalysed by 1-pyrroline-5-carboxylate dehydrogenase: A0O34_15840.
L-erythro-4-Hydroxyglutamate => (4R)-4-Hydroxy-2-oxoglutarate. L-erythro-4-Hydroxyglutamate + 2-Oxoglutarate <=> (4R)-4-Hydroxy-2-oxoglutarate + L-Glutamate (R05052, EC 2.6.1.1). Catalysed by aspartate aminotransferase: A0O34_20500, A0O34_18895, A0O34_13175.
L-1-Pyrroline-3-hydroxy-5-carboxylate => L-erythro-4-Hydroxyglutamate. L-1-Pyrroline-3-hydroxy-5-carboxylate + NAD+ + 2 H2O <=> L-erythro-4-Hydroxyglutamate + NADH + H+ (R04444, EC 1.2.1.88). Catalysed by 1-pyrroline-5-carboxylate dehydrogenase: A0O34_15840.
L-1-Pyrroline-3-hydroxy-5-carboxylate => L-erythro-4-Hydroxyglutamate. L-1-Pyrroline-3-hydroxy-5-carboxylate + NADP+ + 2 H2O <=> L-erythro-4-Hydroxyglutamate + NADPH + H+ (R04445, EC 1.2.1.88). Catalysed by 1-pyrroline-5-carboxylate dehydrogenase: A0O34_15840.

[Modules complete in this genome]
Proline degradation, proline => glutamate (M00970)
Proline metabolism (M00972)
